Nicotinate and nicotinamide metabolism - Streptococcus pluranimalium
KEGG pathway splr00760
Organism: Streptococcus pluranimalium (Prokaryotes > Bacteria > Bacilli > Streptococcus)
Derived from the reference map by orthology, which does not show that the pathway is active here.
Class: Metabolism > Metabolism of cofactors and vitamins

[Reactions]
* Nicotinate D-ribonucleotide <=> Deamino-NAD+. ATP + Nicotinate D-ribonucleotide <=> Diphosphate + Deamino-NAD+ (R03005, EC 2.7.7.18). Catalysed by nicotinate-nucleotide adenylyltransferase: nadD (C0J00_08080).
* Deamino-NAD+ => NAD+. ATP + Deamino-NAD+ + Ammonia <=> AMP + Diphosphate + NAD+ (R00189, EC 6.3.1.5). Catalysed by NAD+ synthase: C0J00_01885.
* Succinate semialdehyde => Succinate. Succinate semialdehyde + NAD+ + H2O <=> Succinate + NADH + H+ (R00713, EC 1.2.1.16). Catalysed by succinate-semialdehyde dehydrogenase / glutarate-semialdehyde dehydrogenase: C0J00_02700.
* Succinate semialdehyde => Succinate. Succinate semialdehyde + NADP+ + H2O <=> Succinate + NADPH + H+ (R00714, EC 1.2.1.16, 1.2.1.79). Catalysed by succinate-semialdehyde dehydrogenase / glutarate-semialdehyde dehydrogenase: C0J00_02700.
* Nicotinate D-ribonucleotide <=> Nicotinate. Nicotinate D-ribonucleotide + Diphosphate + ADP + Orthophosphate <=> Nicotinate + 5-Phospho-alpha-D-ribose 1-diphosphate + ATP + H2O + H+ (R01724, EC 6.3.4.21). Catalysed by nicotinate phosphoribosyltransferase: C0J00_01880.
* Nicotinate D-ribonucleoside <=> Nicotinate. Nicotinate D-ribonucleoside + Orthophosphate <=> Nicotinate + alpha-D-Ribose 1-phosphate + H+ (R02295, EC 2.4.2.1). Catalysed by purine-nucleoside phosphorylase: C0J00_04545; purine-nucleoside phosphorylase: deoD (C0J00_04550).
* Nicotinamide D-ribonucleotide <=> NAD+. ATP + Nicotinamide D-ribonucleotide <=> Diphosphate + NAD+ (R00137, EC 2.7.7.18). Catalysed by nicotinate-nucleotide adenylyltransferase: nadD.
* NAD+ => NADP+. ATP + NAD+ <=> ADP + NADP+ (R00104, EC 2.7.1.23). Catalysed by NAD+ kinase: C0J00_05470.
* Nicotinamide-beta-riboside <=> Nicotinamide. Nicotinamide-beta-riboside + Orthophosphate <=> Nicotinamide + alpha-D-Ribose 1-phosphate (R02294, EC 2.4.2.1). Catalysed by purine-nucleoside phosphorylase: C0J00_04545; purine-nucleoside phosphorylase: deoD.
